# RNA processing > pre-mRNA splicing > U2-type-intron-specific major spliceosome > U2 small nuclear ribonucleoprotein particle (snRNP) > splicing factor 3B complex > component SF3B5

Organism: Malus domestica
Source: MapMan bin assignment (PLAZA 5.0)

Genes assigned to this bin (3):
- MD03G1200200
- MD11G1217300
- MD12G1011100

Identifier: 16.2.1.2.4.5
Parent bin: RNA processing > pre-mRNA splicing > U2-type-intron-specific major spliceosome > U2 small nuclear ribonucleoprotein particle (snRNP) > splicing factor 3B complex
